Organism: Sanguibacter antarcticus. Proteins placed by automatic annotation (unreviewed entries).

Member: tRNA (guanine(46)-N(7))-methyltransferase (EC 2.1.1.33). Genes: trmB (ATL42_1545, A0A2A9E640)
  guanosine(46) in tRNA + S-adenosyl-L-methionine = N(7)-methylguanosine(46) in tRNA + S-adenosyl-L-homocysteine [RHEA:42708]

Pathway: N(7)-methylguanine-tRNA biosynthesis (trna modification) in Sanguibacter antarcticus.
